# Nitrogen metabolism - Thiomicrospira sp. S5
KEGG pathway thio00910
Organism: Thiomicrospira sp. S5 (Prokaryotes > Bacteria > other Gammaproteobacteria > Thiomicrospira)
Derived from the reference map by orthology, which does not show that the pathway is active here.
Class: Metabolism > Energy metabolism

The biological process of the nitrogen cycle is a complex interplay among different microorganisms catalyzing different reactions, where nitrogen is found in various oxidation states ranging from +5 in nitrate to -3 in ammonia. The core nitrogen cycle involves four reduction pathways and two oxidation pathways. Nitrogen fixation is the process of reducing atmospheric molecular nitrogen to ammonia, a biologically useful reduced form incorporated into amino acids and other vital compounds. The ability of fixing atmospheric nitrogen by the nitrogenase enzyme complex is present in restricted prokaryotes (diazotrophs). The other reduction pathways are assimilatory nitrate reduction and dissimilatory nitrate reduction both for conversion to ammonia, and denitrification. Denitrification is a respiration in which nitrate or nitrite is reduced as a terminal electron acceptor under low oxygen or anoxic conditions, producing gaseous nitrogen compounds (N2, NO and N2O) to the atmosphere. The two oxidation pathways are nitrification and anaerobic ammonium oxidation (anammox). Nitrification is the oxidation of ammonia (NH3) with oxygen into nitrite followed by the oxidation of nitrite into nitrate. The first step is performed by ammonia-oxidizing microorganisms (e.g., Nitrosomonas and Nitrosococcus) and the second step by nitrite-oxidizing microorganisms (e.g., Nitrobacter). Anammox is a biochemical process of oxidizing ammonium (NH4+) into dinitrogen gas (N2) using nitrite as an electron acceptor. It occurs in the anammoxosome, a membrane bound compartment inside the cytoplasm, of anammox bacteria (e.g., Planctomycetes).

## Reactions
  Ammonia => L-Glutamine. ATP + L-Glutamate + Ammonia <=> ADP + Orthophosphate + L-Glutamine (R00253, EC 6.3.1.2). Catalysed by glutamine synthetase: AYJ59_02885, AYJ59_03235, AYJ59_03855, AYJ59_04205, glnA (AYJ59_10505).
  L-Glutamate <=> Ammonia. L-Glutamate + NADP+ + H2O <=> 2-Oxoglutarate + Ammonia + NADPH + H+ (R00248, EC 1.4.1.13). Catalysed by glutamate synthase (NADPH) large chain: gltB (AYJ59_02360); glutamate synthase (NADPH) small chain: AYJ59_02355.
  L-Glutamine => L-Glutamate. 2 L-Glutamate + NADP+ <=> L-Glutamine + 2-Oxoglutarate + NADPH + H+ (R00114, EC 1.4.1.13). Catalysed by glutamate synthase (NADPH) large chain: gltB; glutamate synthase (NADPH) small chain: AYJ59_02355.
  CO2 => HCO3-. HCO3- + H+ <=> CO2 + H2O (R10092, EC 4.2.1.1). Catalysed by carbonic anhydrase: AYJ59_11075; carbonic anhydrase: AYJ59_05580.
  HCO3- + Cyanate => Carbamate. Cyanate + H+ + HCO3- <=> CO2 + Carbamate (R03546, EC 4.2.1.104). Catalysed by cyanate lyase: AYJ59_00350, AYJ59_01595.

## Other genes on the map
  AYJ59_01580: nitrate ABC transporter substrate-binding protein [K15576]
  AYJ59_01585: nitrate ABC transporter permease [K15577]
  AYJ59_01590: nitrate/sulfonate/bicarbonate ABC transporter ATP-binding protein [K15578; EC 7.3.2.4]

## Compounds on the reference map, across all species
Oxygen; CO2; Ammonia; L-Glutamate; Formate; L-Glutamine; Nitrite; Carbamoyl phosphate; Hydroxylamine; Nitrate; HCO3-; Formamide; Nitric oxide; Nitrogen; Nitrile; Nitrous oxide; Cyanate; Carbamate; Hydrazine; Nitroalkane

## Related pathways
  Arginine biosynthesis; Alanine, aspartate and glutamate metabolism; Cyanoamino acid metabolism; Glyoxylate and dicarboxylate metabolism; Methane metabolism; Other carbon fixation pathways
